Protein homeostasis > ubiquitin-proteasome system > ubiquitin-fold protein conjugation > ubiquitin conjugation (ubiquitylation) > ubiquitin-ligase E3 activities > RING-domain E3 ligase activities > RING-v-class E3 ligase
Actinidia chinensis, MapMan bin assignment (PLAZA 5.0)

Identifier: 19.2.2.1.4.3.4
Parent bin: Protein homeostasis > ubiquitin-proteasome system > ubiquitin-fold protein conjugation > ubiquitin conjugation (ubiquitylation) > ubiquitin-ligase E3 activities > RING-domain E3 ligase activities

Genes assigned to this bin (16):
- Actinidia12521
- Actinidia04103
- Actinidia27627
- Actinidia33609
- Actinidia32380
- Actinidia40031
- Actinidia04710
- Actinidia04887
- Actinidia36356
- Actinidia33197
- Actinidia31984
- Actinidia38775
- Actinidia00060
- Actinidia34999
- Actinidia37627
- Actinidia05258
